# Protein homeostasis > protein quality control > Hsp90 chaperone system

Organism: Setaria viridis
Source: MapMan bin assignment (PLAZA 5.0)

Protein homeostasis > protein quality control > Hsp90 chaperone system > chaperone (Hsp90) (10):
- Sevir.2G074600
- Sevir.6G207201
- LOC117860892 (heat shock protein 90-5, chloroplastic)
- LOC117861004 (heat shock protein 81-1)
- LOC117845503 (heat shock protein 90-5, chloroplastic)
- LOC117861006 (heat shock protein 81-1)
- LOC117851320 (endoplasmin homolog)
- LOC117848890 (heat shock protein 90-6, mitochondrial)
- LOC117862770 (heat shock protein 82)
- LOC117851319 (endoplasmin homolog)

Protein homeostasis > protein quality control > Hsp90 chaperone system > Hsp90-co-chaperone (P23) (3):
- LOC117836262 (co-chaperone protein p23-1)
- LOC117840908 (co-chaperone protein p23-2)
- LOC117861288 (uncharacterized protein OsI_027940)

Protein homeostasis > protein quality control > Hsp90 chaperone system > Hsp90-co-chaperone (SGT1) (2):
- LOC117856090 (protein SGT1 homolog)
- LOC117856926 (protein SGT1 homolog)

Identifier: 19.1.6
Parent bin: Protein homeostasis > protein quality control
Child terms with annotated genes: Protein homeostasis > protein quality control > Hsp90 chaperone system > chaperone (Hsp90) (10); Protein homeostasis > protein quality control > Hsp90 chaperone system > Hsp90-co-chaperone (P23) (3); Protein homeostasis > protein quality control > Hsp90 chaperone system > Hsp90-co-chaperone (SGT1) (2)
